# Cell cycle organisation > mitosis and meiosis > meiotic recombination > meiotic crossover > class I interference-sensitive crossover pathway > accessory protein (BVF1)

Organism: Brassica rapa
Source: MapMan bin assignment (PLAZA 5.0)

Genes assigned to this bin (1):
- BraA08t35641Z

Identifier: 13.3.5.5.1.9
Parent bin: Cell cycle organisation > mitosis and meiosis > meiotic recombination > meiotic crossover > class I interference-sensitive crossover pathway
